Organism: Neodiprion lecontei. Proteins placed by automatic annotation (unreviewed entries).

Other members. Genes: LOC107220907 (A0A6J0BMX6)

Pathway: (S)-allantoin degradation (nitrogen metabolism) in Neodiprion lecontei.
